EMBL GEMs Cetobacterium ceti ATCC 700028: Transport, extracellular
Organism: Cetobacterium ceti ATCC 700028
33 reactions and 21 genes.
The model file names no subsystems; reactions are grouped by the subsystem or pathway that their identifiers have in BiGG, VMH, KEGG or MetaCyc, so a group may be only a fragment of its pathway.

reaction | equation | compartment | EC | gene rule | PMID
Acetaldehyde reversible transport | Acetaldehyde [extracellular space] <-> Acetaldehyde [cytosol] | several | - | none (spontaneous) | -
N-acetylneuraminate proton symport | N-Acetylneuraminate [extracellular space] + H+ [extracellular space] -> N-Acetylneuraminate [cytosol] + H+ [cytosol] | several | - | - | -
L alanine reversible transport via proton symport | L-Alanine [extracellular space] + H+ [extracellular space] <-> L-Alanine [cytosol] + H+ [cytosol] | several | - | WP_078693415.1 or WP_078694317.1 or WP_078694342.1 | -
Alanine-Sodium symporter | L-Alanine [extracellular space] + Sodium [extracellular space] -> L-Alanine [cytosol] + Sodium [cytosol] | several | - | WP_078693415.1 | -
L arganine reversible transport via proton symport | L-Arginine [extracellular space] + H+ [extracellular space] -> L-Arginine [cytosol] + H+ [cytosol] | several | - | WP_078693407.1 or WP_078694872.1 | -
Benzoate transport (diffusion) | Benzoate [extracellular space] <-> Benzoate [cytosol] | several | - | none (spontaneous) | -
Lysine/Cadaverine antiporter | 1,5-Diaminopentane [cytosol] + H+ [extracellular space] + L-Lysine [extracellular space] -> H+ [cytosol] + L-Lysine [cytosol] + 1,5-Diaminopentane [extracellular space] | several | - | - | -
Citrate transport via sodium symport | Citrate [extracellular space] + Sodium [extracellular space] -> Citrate [cytosol] + Sodium [cytosol] | several | - | WP_078693140.1 | -
CO2 transporter via diffusion | CO2 [extracellular space] <-> CO2 [cytosol] | several | - | none (spontaneous) | -
M-diaminopimelic acid ABC transport | ATP [cytosol] + H2O [cytosol] + Meso-2,6-Diaminoheptanedioate [extracellular space] -> Meso-2,6-Diaminoheptanedioate [cytosol] + ADP [cytosol] + H+ [cytosol] + Phosphate [cytosol] | several | - | - | -
Deoxycytidine transport in via proton symport | Deoxycytidine [extracellular space] + H+ [extracellular space] -> Deoxycytidine [cytosol] + H+ [cytosol] | several | - | WP_078693812.1 | -
Deoxyribose transport via ABC system | ATP [cytosol] + H2O [cytosol] + Deoxyribose [extracellular space] -> ADP [cytosol] + H+ [cytosol] + Phosphate [cytosol] + Deoxyribose [cytosol] | several | - | - | -
L-fucose transport via proton symport | L-Fucose [extracellular space] + H+ [extracellular space] <-> L-Fucose [cytosol] + H+ [cytosol] | several | - | - | -
Guanine reversible transport via proton symport | Guanine [extracellular space] + H+ [extracellular space] -> Guanine [cytosol] + H+ [cytosol] | several | - | WP_078693380.1 or WP_078693539.1 | -
H2O transport via diffusion | H2O [extracellular space] <-> H2O [cytosol] | several | - | none (spontaneous) | -
H2St | Hydrogen sulfide [extracellular space] <-> Hydrogen sulfide [cytosol] | several | - | none (spontaneous) | -
Hypoxanthine reversible transport via proton symport | H+ [extracellular space] + Hypoxanthine [extracellular space] -> H+ [cytosol] + Hypoxanthine [cytosol] | several | - | WP_078693380.1 or WP_078693539.1 | -
L-idonate transport via proton symport, reversible | H+ [extracellular space] + L-Idonate [extracellular space] <-> H+ [cytosol] + L-Idonate [cytosol] | several | 3.6.3 | WP_078694250.1 | -
Indole transport via proton symport, reversible | H+ [extracellular space] + Indole [extracellular space] <-> H+ [cytosol] + Indole [cytosol] | several | - | - | -
Potassium reversible transport  via proton symport | H+ [extracellular space] + Potassium [extracellular space] -> H+ [cytosol] + Potassium [cytosol] | several | - | WP_078692713.1 | -
Sodium proton antiporter  HNA is 11 | Sodium [cytosol] + H+ [extracellular space] -> H+ [cytosol] + Sodium [extracellular space] | several | - | WP_078693235.1 or WP_078693382.1 or WP_078693689.1 or WP_078693866.1 | -
Ammonia reversible transport | Ammonium [extracellular space] <-> Ammonium [cytosol] | several | - | none (spontaneous) | -
NMN permease | NMN [extracellular space] -> NMN [cytosol] | several | - | - | -
NO transport (diffusion) | Nitric oxide [extracellular space] <-> Nitric oxide [cytosol] | several | - | - | -
O2 transport  diffusion | O2 [extracellular space] <-> O2 [cytosol] | several | - | none (spontaneous) | -
Pantothenate sodium symporter | Sodium [extracellular space] + (R)-Pantothenate [extracellular space] <-> Sodium [cytosol] + (R)-Pantothenate [cytosol] | several | - | WP_078693481.1 | -
Putrescine/ornithine antiporter | Ornithine [cytosol] + Putrescine [extracellular space] <-> Putrescine [cytosol] + Ornithine [extracellular space] | several | - | WP_078692912.1 or WP_078694238.1 | -
Putrescine transport in via proton symport, reversible | H+ [extracellular space] + Putrescine [extracellular space] -> H+ [cytosol] + Putrescine [cytosol] | several | - | WP_078694238.1 | -
SO4t4 2 | 2 Sodium [extracellular space] + Sulfate [extracellular space] -> 2 Sodium [cytosol] + Sulfate [cytosol] | several | - | WP_078694149.1 | -
Spermidine transport out via proton antiport | Spermidine [cytosol] + H+ [extracellular space] -> H+ [cytosol] + Spermidine [extracellular space] | several | - | - | -
Succinate transport via proton symport | H+ [extracellular space] + Succinate [extracellular space] <-> H+ [cytosol] + Succinate [cytosol] | several | - | WP_078692821.1 | -
Uracil transport via facilated diffusion | Uracil [extracellular space] <-> Uracil [cytosol] | several | - | WP_078692632.1 | -
Uridine transport in via proton symport | H+ [extracellular space] + Uridine [extracellular space] -> H+ [cytosol] + Uridine [cytosol] | several | - | WP_078693812.1 | -